Organism: Allostella humosa. Proteins placed by automatic annotation (unreviewed entries).

Sub-pathway: L-threonine from L-aspartate
Step 1 of 5: aspartate kinase (EC 2.7.2.4). Genes: EDC65_1858 (A0A3N1M8L7)
  L-aspartate + ATP = 4-phospho-L-aspartate + ADP [RHEA:23776]
Step 2 of 5: aspartate-semialdehyde dehydrogenase (EC 1.2.1.11). Genes: asd (EDC65_3567, A0A3N1KZK4), asd (EDC65_2504, A0A3N1LHC4)
  L-aspartate 4-semialdehyde + phosphate + NADP(+) = 4-phospho-L-aspartate + NADPH + H(+) [RHEA:24284]
Step 4 of 5: homoserine kinase (EC 2.7.1.39). Genes: thrB (EDC65_2683, A0A3N1LHX1)
  L-homoserine + ATP = O-phospho-L-homoserine + ADP + H(+) [RHEA:13985]
Step 5 of 5: threonine synthase (EC 4.2.3.1). Genes: EDC65_3969 (A0A3N1KXM3), EDC65_2980 (A0A3N1LHV5)
  O-phospho-L-homoserine + H2O = L-threonine + phosphate [RHEA:10840]

Not placed at a step:
Other members. Genes: EDC65_0930 (A0A3N1MDE9)

Pathway: L-threonine biosynthesis (amino-acid biosynthesis) in Allostella humosa.
